Gut microbiome atlas model msp_1298: Biosynthesis of vancomycin group antibiotics
Organism: unclassified Clostridiales 5 (metagenomic species pangenome msp_1298)
3 reactions.
The model file names no subsystems; reactions are grouped by the subsystem or pathway that their identifiers have in BiGG, VMH, KEGG or MetaCyc, so a group may be only a fragment of its pathway.

reaction | equation | compartment | EC | gene rule | PMID
rxn04482 | FMN + (S)-4-Hydroxymandelate -> FMNH2 + 4-Hydroxybenzoylformate | cytosol | - | - | -
rxn04475 | L-Tyrosine + 4-Hydroxybenzoylformate <-> p-hydroxyphenylpyruvate + L-4-Hydroxyphenylglycine | cytosol | 2.6.1.103 | - | -
rxn04483 | Pyridoxamine phosphate + 3,5-Dihydroxyphenylglyoxylate <-> Pyridoxal phosphate + 3,5-Dihydroxy-phenylglycine | cytosol | - | - | -